Glycine biosynthesis in Streptomyces fagopyri

Class: Amino-acid biosynthesis. Proteins placed by automatic annotation (unreviewed entries).

Sub-pathway: glycine from L-serine
Step 1 of 1: glycine hydroxymethyltransferase (EC 2.1.2.1). Genes: glyA (GFH48_13615, A0A5Q0LAT3), glyA (GFH48_14125, A0A5Q0LCI0), glyA (GFH48_16785, A0A5Q0LDW0)
  (6R)-5,10-methylene-5,6,7,8-tetrahydrofolate + glycine + H2O = (6S)-5,6,7,8-tetrahydrofolate + L-serine [RHEA:15481]
